Organism: Cyclobacterium xiamenense. Proteins placed by automatic annotation (unreviewed entries).

Sub-pathway: L-tryptophan from chorismate
Step 2 of 5: anthranilate phosphoribosyltransferase (EC 2.4.2.18). Genes: trpD (SAMN05192553_104127, A0A1H6Z2L4)
  N-(5-phospho-beta-D-ribosyl)anthranilate + diphosphate = 5-phospho-alpha-D-ribose 1-diphosphate + anthranilate [RHEA:11768]
Step 3 of 5: phosphoribosylanthranilate isomerase (EC 5.3.1.24). Genes: trpF (SAMN05192553_104129, A0A1H6ZBM7)
  N-(5-phospho-beta-D-ribosyl)anthranilate = 1-(2-carboxyphenylamino)-1-deoxy-D-ribulose 5-phosphate [RHEA:21540]
Step 4 of 5: indole-3-glycerol-phosphate synthase (EC 4.1.1.48). Genes: SAMN05192553_104128 (A0A1H6Z0G0)
  1-(2-carboxyphenylamino)-1-deoxy-D-ribulose 5-phosphate + H(+) = (1S,2R)-1-C-(indol-3-yl)glycerol 3-phosphate + CO2 + H2O [RHEA:23476]
Step 5 of 5: tryptophan synthase (EC 4.2.1.20). Genes: trpB (SAMN05192553_103474, A0A1H6YHM5), trpB (SAMN05192553_104130, A0A1H6Z4S2), trpA (SAMN05192553_104131, A0A1H6Z4T0)
  (1S,2R)-1-C-(indol-3-yl)glycerol 3-phosphate + L-serine = D-glyceraldehyde 3-phosphate + L-tryptophan + H2O [RHEA:10532]

Not placed at a step:
Other members. Genes: SAMN05192553_101762 (A0A1H6UQ16)

Pathway: L-tryptophan biosynthesis (amino-acid biosynthesis) in Cyclobacterium xiamenense.
